Organism: Rossellomorea marisflavi 151-25, genome GCF_009806575.1 (Bacilli); 7 of 12 orthologous groups of one pathway present.

- RlmH, 23S rRNA pseudoU1915 N3-methylase RlmH (COG1576; EC 2.1.1.177): D5E69_RS22370 (WP_159130298.1, 159 aa)
  pseudouridine(1915) in 23S rRNA + S-adenosyl-L-methionine = N(3)-methylpseudouridine(1915) in 23S rRNA + S-adenosyl-L-homocysteine + H(+)
- RlmK, 23S rRNA G2069 N7-methylase RlmK or C1962 C5-methylase RlmI (COG1092; EC 2.1.1.264): D5E69_RS12265 (WP_048003753.1, 398 aa)
  guanosine(2069) in 23S rRNA + S-adenosyl-L-methionine = N(2)-methylguanosine(2069) in 23S rRNA + S-adenosyl-L-homocysteine + H(+)
- RlmL, 23S rRNA G2445 N2-methylase RlmL (COG0116; EC 2.1.1.173): D5E69_RS13240 (WP_048005846.1, 382 aa)
  guanosine(2445) in 23S rRNA + S-adenosyl-L-methionine = N(2)-methylguanosine(2445) in 23S rRNA + S-adenosyl-L-homocysteine + H(+)
- RlmN, 23S rRNA A2503 and tRNA A37 adenine C2-methylase RlmN (COG0820; EC 2.1.1.192): D5E69_RS11030 (WP_048014255.1, 354 aa)
  (1) adenosine(2503) in 23S rRNA + 2 reduced [2Fe-2S]-[ferredoxin] + 2 S-adenosyl-L-methionine = 2-methyladenosine(2503) in 23S rRNA + 5'-deoxyadenosine + L-methionine + 2 oxidized [2Fe-2S]-[ferredoxin] + S-adenosyl-L-homocysteine. (2) adenosine(37) in tRNA + 2 reduced [2Fe-2S]-[ferredoxin] + 2 S-adenosyl-L-methionine = 2-methyladenosine(37) in tRNA + 5'-deoxyadenosine + L-methionine + 2 oxidized [2Fe-2S]-[ferredoxin] + S-adenosyl-L-homocysteine
- RluA, 23S rRNA- or tRNA-specific pseudouridine synthase RluA (COG0564; EC 5.4.99.28;EC 5.4.99.29): D5E69_RS07835 (WP_159129521.1, 298 aa), D5E69_RS08720 (WP_159129562.1, 296 aa), D5E69_RS09790 (WP_159129602.1, 303 aa)
  uridine(32) in tRNA = pseudouridine(32) in tRNA; uridine(746) in 23S rRNA = pseudouridine(746) in 23S rRNA
- MrnC, 23S rRNA maturation mini-RNase III (COG1939; EC 3.1.26.-): D5E69_RS00635 (WP_048007592.1, 139 aa)
- YhaM, 23S rRNA maturation 3'-5' exoribonuclease YhaM (COG3481): D5E69_RS08120 (WP_048004409.1, 313 aa)
Not found in this genome: RlmE (COG0293), RlmF (COG3129), RlmJ (COG2961), RlmM (COG2933), RlhA (COG0826)

Pathway or system: 23S rRNA modification.
